FMN biosynthesis in Gigaspora margarita

Class: Cofactor biosynthesis. Proteins placed by automatic annotation (unreviewed entries).

Other members. Genes: F8M41_017130 (A0A8H4ANF1)
